S-adenosyl-L-methionine biosynthesis in Ancylobacter pratisalsi

Class: Amino-acid biosynthesis. Proteins placed by automatic annotation (unreviewed entries).

Other members. Genes: G3A50_09235 (A0A6P1YME0)
